# Glycerolipid metabolism - Magnetococcus marinus
KEGG pathway mgm00561
Organism: Magnetococcus marinus (Prokaryotes > Bacteria > other Pseudomonadota > Magnetococcus)
Projected from a reference pathway through KEGG orthologs, so not all of it need apply to this organism.
Class: Metabolism > Lipid metabolism

[Reactions]
* 1-Acyl-sn-glycerol 3-phosphate => Phosphatidate. Phosphatidate + CoA <=> 1-Acyl-sn-glycerol 3-phosphate + Acyl-CoA (R02241, EC 2.3.1.51). Catalysed by 1-acyl-sn-glycerol-3-phosphate acyltransferase: Mmc1_2324.
* Acyl phosphate + sn-Glycerol 3-phosphate => 1-Acyl-sn-glycerol 3-phosphate. Acyl phosphate + sn-Glycerol 3-phosphate <=> 1-Acyl-sn-glycerol 3-phosphate + Orthophosphate (R12241, EC 2.3.1.275). Catalysed by acyl phosphate:glycerol-3-phosphate acyltransferase: Mmc1_3662.
* 1,2-Diacyl-sn-glycerol => Phosphatidate. ATP + 1,2-Diacyl-sn-glycerol <=> ADP + Phosphatidate (R02240, EC 2.7.1.107). Catalysed by diacylglycerol kinase (ATP): Mmc1_2290.
* 1,2-Diacyl-sn-glycerol => 1,2-Diacyl-3-alpha-D-glucosyl-sn-glycerol. UDP-glucose + 1,2-Diacyl-sn-glycerol <=> UDP + 1,2-Diacyl-3-alpha-D-glucosyl-sn-glycerol (R10850, EC 2.4.1.337). Catalysed by 1,2-diacylglycerol 3-alpha-glucosyltransferase/glucuronosyltransferase: Mmc1_3659.
* Acyl-[acyl-carrier protein] => Acyl phosphate. Acyl-[acyl-carrier protein] + Orthophosphate <=> Acyl phosphate + Acyl-carrier protein (R12240, EC 2.3.1.274). Catalysed by phosphate acyltransferase: Mmc1_1644.
